One subsystem of EMBL GEMs Nautilia profundicola AmH, a genome-scale metabolic model of Nautilia profundicola AmH: 20 reactions and 17 genes.
The model file names no subsystems; reactions are grouped by the subsystem or pathway that their identifiers have in BiGG, VMH, KEGG or MetaCyc, so a group may be only a fragment of its pathway.

reaction | equation | compartment | EC | gene rule | PMID
Adenylosuccinate synthase | L-Aspartate + GTP + IMP → N6-(1,2-Dicarboxyethyl)-AMP + GDP + 2 H+ + Phosphate | cytosol | 6.3.4.4 | WP_015902569.1 | -
Adenylsuccinate lyase | N6-(1,2-Dicarboxyethyl)-AMP ⇌ AMP + Fumarate | cytosol | 4.3.2.2 | WP_012663666.1 | -
Adenylosuccinate lyase | (S)-2-[5-Amino-1-(5-phospho-D-ribosyl)imidazole-4-carboxamido]succinate ⇌ 5-Amino-1-(5-Phospho-D-ribosyl)imidazole-4-carboxamide + Fumarate | cytosol | 4.3.2.2 | WP_012663666.1 | -
Phosphoribosylaminoimidazolecarboxamide formyltransferase | 10-Formyltetrahydrofolate + 5-Amino-1-(5-Phospho-D-ribosyl)imidazole-4-carboxamide ⇌ 5-Formamido-1-(5-phospho-D-ribosyl)imidazole-4-carboxamide + 5,6,7,8-Tetrahydrofolate | cytosol | 2.1.2.3 | WP_015902822.1 | -
IMP cyclohydrolase | H2O + IMP ⇌ 5-Formamido-1-(5-phospho-D-ribosyl)imidazole-4-carboxamide | cytosol | 3.5.4.10 | WP_015902822.1 | -
Phosphoribosylglycinamide formyltransferase | 10-Formyltetrahydrofolate + N1-(5-Phospho-D-ribosyl)glycinamide ⇌ N2-Formyl-N1-(5-phospho-D-ribosyl)glycinamide + H+ + 5,6,7,8-Tetrahydrofolate | cytosol | 2.1.2.2 | WP_012663593.1 | -
Phosphoribosylformylglycinamidine synthase | ATP + N2-Formyl-N1-(5-phospho-D-ribosyl)glycinamide + L-Glutamine + H2O → ADP + 2-(Formamido)-N1-(5-phospho-D-ribosyl)acetamidine + L-Glutamate + H+ + Phosphate | cytosol | 6.3.5.3 | WP_015901998.1 | -
Phosphoribosylaminoimidazole synthase | ATP + 2-(Formamido)-N1-(5-phospho-D-ribosyl)acetamidine → ADP + 5-amino-1-(5-phospho-D-ribosyl)imidazole + 2 H+ + Phosphate | cytosol | 6.3.3.1 | WP_015901813.1 or WP_015902031.1 | -
Aspartate carbamoyltransferase | L-Aspartate + Carbamoyl phosphate → N-Carbamoyl-L-aspartate + H+ + Phosphate | cytosol | 2.1.3.2 | WP_012663916.1 | -
Dihydroorotase | (S)-Dihydroorotate + H2O ⇌ N-Carbamoyl-L-aspartate + H+ | cytosol | 3.5.2.3 | WP_012663606.1 | -
IMP dehydrogenase | H2O + IMP + NAD+ → H+ + NADH + Xanthosine 5'-phosphate | cytosol | 1.1.1.205 | WP_012663452.1 | -
GMP synthase | ATP + Ammonium + Xanthosine 5'-phosphate → AMP + GMP + 2 H+ + Diphosphate | cytosol | 6.3.5.2 | WP_012663602.1 | -
Guanylate kinase  GMPdATP | DATP + GMP ⇌ DADP + GDP | cytosol | 2.7.4.8 | - | -
GMP synthase | ATP + L-Glutamine + H2O + Xanthosine 5'-phosphate → AMP + L-Glutamate + GMP + 2 H+ + Diphosphate | cytosol | 6.3.5.2 | WP_012663602.1 | -
Orotidine-5'-phosphate decarboxylase | H+ + Orotidine 5'-phosphate → CO2 + UMP | cytosol | 4.1.1.23 | WP_015901795.1 | -
Orotate phosphoribosyltransferase | Orotidine 5'-phosphate + Diphosphate ⇌ Orotate + 5-Phospho-alpha-D-ribose 1-diphosphate | cytosol | 2.4.2.10 | WP_012663614.1 | -
Glutamine phosphoribosyldiphosphate amidotransferase | L-Glutamine + H2O + 5-Phospho-alpha-D-ribose 1-diphosphate → L-Glutamate + Diphosphate + 5-Phospho-beta-D-ribosylamine | cytosol | 2.4.2.14 | WP_012663970.1 | -
Phosphoribosylglycinamide synthase | ATP + Glycine + 5-Phospho-beta-D-ribosylamine ⇌ ADP + N1-(5-Phospho-D-ribosyl)glycinamide + H+ + Phosphate | cytosol | 6.3.4.13 | WP_015901813.1 | -
GAR transformylase-T | ATP + Formate + N1-(5-Phospho-D-ribosyl)glycinamide → ADP + N2-Formyl-N1-(5-phospho-D-ribosyl)glycinamide + H+ + Phosphate | cytosol | 2.1.2.- | WP_012663871.1 | -
Phosphoribosylaminoimidazolesuccinocarboxamide synthase | 5-amino-1-(5-phospho-D-ribosyl)imidazole-4-carboxylate + L-Aspartate + ATP → (S)-2-[5-Amino-1-(5-phospho-D-ribosyl)imidazole-4-carboxamido]succinate + ADP + H+ + Phosphate | cytosol | 6.3.2.6 | WP_012663918.1 or WP_015901972.1 | -

Subsystem: Purine and Pyrimidine Biosynthesis